EMBL GEMs Novosphingobium acidiphilum DSM 19966: Aromatic Compounds Degradation, B Ketoadipate pathway
Organism: Novosphingobium acidiphilum DSM 19966
13 reactions and 7 genes.
The model file names no subsystems; reactions are grouped by the subsystem or pathway that their identifiers have in BiGG, VMH, KEGG or MetaCyc, so a group may be only a fragment of its pathway.

reaction | equation | compartment | EC | gene rule | PMID
3OADPCOAT: 3-oxoadipate CoA-transferase | Succinyl-CoA + 3-Oxoadipate -> 3-Oxoadipyl-CoA + Succinate | cytosol | 2.8.3.6 | - | -
4HBHYOX: 4 hydroxybenzoate NADPHoxygen oxidoreductase  3 hydroxylating | 4-Hydroxybenzoate + H+ + NADPH + O2 -> H2O + NADP+ + 3,4-Dihydroxybenzoate | cytosol | 1.14.13.33 | WP_028641496.1 | -
BZ12DOX: Benzoate 1,2-dioxygenase | H+ + NADH + O2 + Benzoate -> NAD+ + Cis-1,2-Dihydroxycyclohexa-3,5-diene-1-carboxylate | cytosol | 1.14.12.10 | - | -
BZDIOLDH: 1,2-dihydrodihydroxybenzoate dehydrogenase | NAD+ + Cis-1,2-Dihydroxycyclohexa-3,5-diene-1-carboxylate -> CO2 + NADH + Catechol | cytosol | 1.3.1.25 | WP_051280923.1 | -
CAFFCOA: Feruloyl coenzyme A synthetase  AMP forming | ATP + CoA + 3,4-Dihydroxy-trans-cinnamate -> AMP + Diphosphate + Caffeoyl-CoA | cytosol | 6.2.1.12 | - | -
CACOAHA: Enoyl CoA hydratasealdolase | H2O + Caffeoyl-CoA -> Acetyl-CoA + 3,4-dihydroxybenzaldehyde | cytosol | - | WP_028641481.1 | -
VNDH_3: VNDH 3 | H2O + NAD+ + 3,4-dihydroxybenzaldehyde -> 2 H+ + NADH + 3,4-Dihydroxybenzoate | cytosol | - | WP_028640056.1 | -
COALCDH: Coniferyl alcohol dehydrogenase | NAD+ + Coniferol -> H+ + NADH + Coniferyl aldehyde | cytosol | - | - | -
COALDDH: Coniferyl aldehyde dehydrogenase | H2O + NAD+ + Coniferyl aldehyde -> 2 H+ + NADH + Ferulate | cytosol | 1.2.1.68 | WP_036520057.1 | -
FERULCOAS: Feruloyl coenzyme A synthetase  AMP forming | ATP + CoA + Ferulate -> AMP + Diphosphate + Feruloyl-CoA | cytosol | 6.2.1.34 | - | -
FCOAHA: Enoyl coa hydratasealdolase | H2O + Feruloyl-CoA -> Acetyl-CoA + Vanillin | cytosol | 4.1.2.41 | WP_028641481.1 | -
VNDH: VanillinNAD oxidoreductase | H2O + NAD+ + Vanillin -> 2 H+ + NADH + Vanillate | cytosol | 1.2.1.67 | WP_028640056.1 | -
VNTDM: Vanillateoxygen oxidoreductase  demethylating | H+ + NADH + O2 + Vanillate -> Formaldehyde + H2O + NAD+ + 3,4-Dihydroxybenzoate | cytosol | 1.14.13.82 | WP_028640521.1 and WP_028640994.1 | -

Genes: WP_028641496.1, WP_051280923.1, WP_028641481.1, WP_036520057.1, WP_028640056.1, WP_028640521.1, WP_028640994.1